Organism: Sapajus apella. Proteins placed by automatic annotation (unreviewed entries).

Sub-pathway: pyridoxal 5'-phosphate from pyridoxal
Step 1 of 1: pyridoxal kinase (EC 2.7.1.35). Genes: PDXK (A0A6J3HRE9)
  pyridoxal + ATP = pyridoxal 5'-phosphate + ADP + H(+) [RHEA:10224]
  pyridoxamine + ATP = pyridoxamine 5'-phosphate + ADP + H(+) [RHEA:25104]
  pyridoxine + ATP = pyridoxine 5'-phosphate + ADP + H(+) [RHEA:25108]
Step 1 of 1: pyridoxal kinase (EC 2.7.1.35). Genes: PDXK (A0A6J3HQ57)
  pyridoxal + ATP = pyridoxal 5'-phosphate + ADP + H(+) [RHEA:10224]
  pyridoxine + ATP = pyridoxine 5'-phosphate + ADP + H(+) [RHEA:25108]
  pyridoxamine + ATP = pyridoxamine 5'-phosphate + ADP + H(+) [RHEA:25104]

Sub-pathway: pyridoxal 5'-phosphate from pyridoxine 5'-phosphate
Step 1 of 1: pyridoxal 5'-phosphate synthase (EC 1.4.3.5). Genes: PNPO (A0A6J3HZB9)
  pyridoxine 5'-phosphate + O2 = pyridoxal 5'-phosphate + H2O2 [RHEA:15149]
  pyridoxamine 5'-phosphate + O2 + H2O = pyridoxal 5'-phosphate + H2O2 + NH4(+) [RHEA:15817]

Pathway: pyridoxal 5'-phosphate salvage (cofactor metabolism) in Sapajus apella.
